7-cyano-7-deazaguanine biosynthesis in Stutzerimonas stutzeri A1501

Class: Purine metabolism. Proteins placed by automatic annotation (unreviewed entries).

Member: 6-carboxytetrahydropterin synthase (EC 4.1.2.50). Genes: PST_2317 (A4VLX5)
  7,8-dihydroneopterin 3'-triphosphate + H2O = 6-carboxy-5,6,7,8-tetrahydropterin + triphosphate + acetaldehyde + 2 H(+) [RHEA:27966]
Member: 7-carboxy-7-deazaguanine synthase (EC 4.3.99.3). Genes: queE (PST_2800, A4VN95)
  6-carboxy-5,6,7,8-tetrahydropterin + H(+) = 7-carboxy-7-carbaguanine + NH4(+) [RHEA:27974]
